Metabolic network rhea_PSEAE of Pseudomonas aeruginosa (strain ATCC 15692 / DSM 22644 / CIP 104116 / JCM 14847 / LMG 12228 / 1C / PRS 101 / PAO1): one group of reactions.

- phosphoserine transaminase: 2-oxoglutarate + 4-(phosphooxy)-L-threonine <=> (R)-3-hydroxy-2-oxo-4-phosphooxybutanoate + L-glutamate [generic compartment 1]. Genes: serC
- succinylornithine transaminase: N(2)-succinyl-L-ornithine + 2-oxoglutarate <=> N-succinyl-L-glutamate 5-semialdehyde + L-glutamate [generic compartment 1]. Genes: aruC
- UDP-4-amino-4-deoxy-L-arabinose aminotransferase: 2-oxoglutarate + UDP-4-amino-4-deoxy-beta-L-arabinose <=> UDP-beta-L-threo-pentopyranos-4-ulose + L-glutamate [generic compartment 1]. Genes: arnB
- pyridoxine 5'-phosphate synthase: 3-amino-2-oxopropyl phosphate + 1-deoxy-D-xylulose 5-phosphate <=> H(+) + pyridoxine 5'-phosphate + phosphate + 2 H2O [generic compartment 1]. Genes: pdxJ
- putrescine--pyruvate transaminase: L-alanine + 4-aminobutanal <=> putrescine + pyruvate [generic compartment 1]. Genes: spuC
- UDP-2-acetamido-2-deoxy-ribo-hexuluronate aminotransferase: UDP-2-acetamido-3-amino-2,3-dideoxy-alpha-D-glucuronate + 2-oxoglutarate <=> UDP-2-acetamido-2-deoxy-alpha-D-ribo-hex-3-uluronate + L-glutamate [generic compartment 1]. Genes: wbpE
- aromatic-amino-acid transaminase: 2-oxoglutarate + an aromatic L-alpha-amino acid <=> a 2-oxo acid + L-glutamate [generic compartment 1]. Genes: phhC
- glutamine--fructose-6-phosphate transaminase (isomerizing): beta-D-fructose 6-phosphate + L-glutamine <=> alpha-D-glucosamine 6-phosphate + L-glutamate [generic compartment 1]. Genes: glmS
- phosphoserine transaminase: O-phospho-L-serine + 2-oxoglutarate <=> 3-phosphooxypyruvate + L-glutamate [generic compartment 1]. Genes: serC
- branched-chain-amino-acid transaminase: (S)-3-methyl-2-oxopentanoate + L-glutamate <=> L-isoleucine + 2-oxoglutarate [generic compartment 1]. Genes: ilvE
- aspartate transaminase: L-aspartate + 2-oxoglutarate <=> oxaloacetate + L-glutamate [generic compartment 1]. Genes: PA3139
- branched-chain-amino-acid transaminase: L-leucine + 2-oxoglutarate <=> 4-methyl-2-oxopentanoate + L-glutamate [generic compartment 1]. Genes: ilvE
- acetylornithine transaminase: N-acetyl-L-glutamate 5-semialdehyde + L-glutamate <=> 2-oxoglutarate + N(2)-acetyl-L-ornithine [generic compartment 1]. Genes: aruC
- 2-aminoethylphosphonate--pyruvate transaminase: L-alanine + phosphonoacetaldehyde <=> (2-aminoethyl)phosphonate + pyruvate [generic compartment 1]. Genes: phnW
- histidinol-phosphate transaminase: 2-oxoglutarate + L-histidinol phosphate <=> 3-(imidazol-4-yl)-2-oxopropyl phosphate + L-glutamate [generic compartment 1]. Genes: hisC1 or hisC2
- beta-alanine--pyruvate transaminase: L-alanine + 3-oxopropanoate <=> beta-alanine + pyruvate [generic compartment 1]. Genes: PA0132
- 5-aminovalerate transaminase: 2-oxoglutarate + 5-aminopentanoate <=> 5-oxopentanoate + L-glutamate [generic compartment 1]. Genes: PA0266
- arginine--pyruvate transaminase: 5-guanidino-2-oxopentanoate + L-alanine <=> pyruvate + L-arginine [generic compartment 1]. Genes: aruH
- branched-chain-amino-acid transaminase: L-valine + 2-oxoglutarate <=> 3-methyl-2-oxobutanoate + L-glutamate [generic compartment 1]. Genes: ilvE

Group: Transferases: transferring nitrogenous groups (EC 2.6)
